Organism: Metarhizium hybridum. Proteins placed by automatic annotation (unreviewed entries).

Sub-pathway: acetoacetate and fumarate from L-phenylalanine
Step 6 of 6: fumarylacetoacetase (EC 3.7.1.2). Genes: MAN_03671 (A0A0B4F3U1)
  4-fumarylacetoacetate + H2O = acetoacetate + fumarate + H(+) [RHEA:10244]

Not placed at a step:
Other members. Genes: MAN_10795 (A0A0B4ELY3), MAN_08191 (A0A0B4F303), MAN_07203 (A0A0B4F8K2), MAN_03767 (A0A0B4GFM6)

Pathway: L-phenylalanine degradation (amino-acid degradation) in Metarhizium hybridum.
